RLK1
Organism: Arabidopsis thaliana
Protein name: G-type lectin S-receptor-like serine/threonine-protein kinase RLK1

Ligands in cell-cell communication lists:
1. AT1G24140: listed by PlantPhoneDB; from orthologs
2. AT1G59970: listed by PlantPhoneDB; from orthologs
3. MMP: listed by PlantPhoneDB; from orthologs